Selenocysteinyl-tRNA(Sec) biosynthesis in Corynebacterium epidermidicanis

Class: Aminoacyl-tRNA biosynthesis. Proteins placed by automatic annotation (unreviewed entries).

Sub-pathway: L-seryl-tRNA(Sec) from L-serine and tRNA(Sec)
Step 1 of 1: serine--tRNA ligase (EC 6.1.1.11). Genes: serS (CEPID_11715, A0A0G3GSP3)
  tRNA(Ser) + L-serine + ATP = L-seryl-tRNA(Ser) + AMP + diphosphate + H(+) [RHEA:12292]
  tRNA(Sec) + L-serine + ATP = L-seryl-tRNA(Sec) + AMP + diphosphate + H(+) [RHEA:42580]
